MapMan bin: Plant reproduction > seed maturation
Species: Glycine max
Database: MapMan bin assignment (MapMan store resource 533)
Identifier: 28.6
Parent bin: Plant reproduction
Child terms with annotated genes: Plant reproduction > seed maturation > transcription factor (ABI3) (2); Plant reproduction > seed maturation > transcription factor (LEC) (4); Plant reproduction > seed maturation > transcription factor (FUS3) (2)

Plant reproduction > seed maturation > transcription factor (ABI3) (2):
ABI3-1, ABI3-2

Plant reproduction > seed maturation > transcription factor (LEC) (4):
- LOC100811633 (nuclear transcription factor Y subunit B-6)
- LEC1-A (transcription factor LEC1-A)
- LEC1-B (nuclear transcription factor Y subunit B-6-like)
- LOC547959 (nuclear transcription factor Y subunit B-6)

Plant reproduction > seed maturation > transcription factor (FUS3) (2):
- LOC100783961 (B3 domain-containing transcription factor FUS3)
- LOC100813055 (B3 domain-containing transcription factor FUS3)
